Cysteine and methionine metabolism - Meyerozyma guilliermondii
KEGG pathway pgu00270
Organism: Meyerozyma guilliermondii (Eukaryotes > Fungi > Ascomycetes > Pichiomycetes)
Derived from the reference map by orthology, which does not show that the pathway is active here.
Class: Metabolism > Amino acid metabolism

Methionine salvage pathway (module M00034, complete in this genome)
(1) L-Methionine => S-Adenosyl-L-methionine. Orthophosphate + Diphosphate + S-Adenosyl-L-methionine <=> ATP + L-Methionine + H2O (R00177, EC 2.5.1.6). Catalysed by S-adenosylmethionine synthetase: PGUG_03301.
(2) S-Adenosyl-L-methionine => S-Adenosylmethioninamine. S-Adenosyl-L-methionine + H+ <=> S-Adenosylmethioninamine + CO2 (R00178, EC 4.1.1.50). Catalysed by S-adenosylmethionine decarboxylase: PGUG_05701.
(3) S-Adenosylmethioninamine => 5'-Methylthioadenosine. S-Adenosylmethioninamine + Putrescine <=> 5'-Methylthioadenosine + Spermidine (R01920, EC 2.5.1.16). Catalysed by spermidine synthase: PGUG_05047.
(4) 5'-Methylthioadenosine => 5-Methylthio-D-ribose. Reaction R01401. No gene is listed for this step.
(5) 5-Methylthio-D-ribose => S-Methyl-5-thio-D-ribose 1-phosphate. Reaction R04143. No gene is listed for this step.
  Alternative to steps 4-5: 5'-Methylthioadenosine => S-Methyl-5-thio-D-ribose 1-phosphate. 5'-Methylthioadenosine + Orthophosphate <=> Adenine + S-Methyl-5-thio-D-ribose 1-phosphate (R01402, EC 2.4.2.28). Catalysed by 5'-methylthioadenosine phosphorylase: PGUG_03582.
(6) S-Methyl-5-thio-D-ribose 1-phosphate <=> S-Methyl-5-thio-D-ribulose 1-phosphate (R04420, EC 5.3.1.23). Catalysed by methylthioribose-1-phosphate isomerase: PGUG_04931.
(7) S-Methyl-5-thio-D-ribulose 1-phosphate => 2,3-Diketo-5-methylthiopentyl-1-phosphate. S-Methyl-5-thio-D-ribulose 1-phosphate <=> 2,3-Diketo-5-methylthiopentyl-1-phosphate + H2O (R07392, EC 4.2.1.109). Catalysed by methylthioribulose-1-phosphate dehydratase: PGUG_02860.
(8) 2,3-Diketo-5-methylthiopentyl-1-phosphate => 2-Hydroxy-3-keto-5-methylthiopentenyl-1-phosphate. Reaction R07393. No gene is listed for this step.
(9) 2-Hydroxy-3-keto-5-methylthiopentenyl-1-phosphate => 1,2-Dihydroxy-5-(methylthio)pent-1-en-3-one. Reaction R07394. No gene is listed for this step.
  Alternative to steps 8-9: 2,3-Diketo-5-methylthiopentyl-1-phosphate => 1,2-Dihydroxy-5-(methylthio)pent-1-en-3-one. 2,3-Diketo-5-methylthiopentyl-1-phosphate + H2O <=> 1,2-Dihydroxy-5-(methylthio)pent-1-en-3-one + Orthophosphate (R07395, EC 3.1.3.77). Catalysed by enolase-phosphatase E1: PGUG_03163.
(10) 1,2-Dihydroxy-5-(methylthio)pent-1-en-3-one => 4-Methylthio-2-oxobutanoic acid. 1,2-Dihydroxy-5-(methylthio)pent-1-en-3-one + Oxygen <=> 4-Methylthio-2-oxobutanoic acid + Formate (R07364, EC 1.13.11.54). Catalysed by 1,2-dihydroxy-3-keto-5-methylthiopentene dioxygenase: PGUG_02320.
(11) 4-Methylthio-2-oxobutanoic acid => L-Methionine. Reaction R07396 or R12507. No gene is listed for this step.

Methionine biosynthesis, aspartate => homoserine => methionine (module M00017, complete in this genome)
(1) L-Aspartate => 4-Phospho-L-aspartate. ATP + L-Aspartate <=> ADP + 4-Phospho-L-aspartate (R00480, EC 2.7.2.4). Catalysed by aspartate kinase: PGUG_05378.
(2) 4-Phospho-L-aspartate => L-Aspartate 4-semialdehyde. L-Aspartate 4-semialdehyde + Orthophosphate + NADP+ <=> 4-Phospho-L-aspartate + NADPH + H+ (R02291, EC 1.2.1.11). Catalysed by aspartate-semialdehyde dehydrogenase: PGUG_00730.
(3) L-Aspartate 4-semialdehyde <=> L-Homoserine. L-Homoserine + NAD+ <=> L-Aspartate 4-semialdehyde + NADH + H+ (R01773, EC 1.1.1.3). Catalysed by homoserine dehydrogenase: PGUG_03982. Alternatively: L-Homoserine + NADP+ <=> L-Aspartate 4-semialdehyde + NADPH + H+ (R01775, EC 1.1.1.3). Catalysed by homoserine dehydrogenase: PGUG_03982.
(4) L-Homoserine <=> O-Succinyl-L-homoserine. Succinyl-CoA + L-Homoserine <=> CoA + O-Succinyl-L-homoserine (R01777, EC 2.3.1.46). Catalysed by homoserine O-acetyltransferase/O-succinyltransferase: PGUG_04771.
(5) O-Succinyl-L-homoserine => L-Cystathionine. O-Succinyl-L-homoserine + L-Cysteine <=> L-Cystathionine + Succinate (R03260, EC 2.5.1.48). Catalysed by cystathionine gamma-synthase: PGUG_04713.
(6) From the product of step 3: L-Homoserine => O-Phospho-L-homoserine. ATP + L-Homoserine <=> ADP + O-Phospho-L-homoserine (R01771, EC 2.7.1.39). Catalysed by homoserine kinase: PGUG_03416.
(7) O-Phospho-L-homoserine => L-Cystathionine. Reaction R13363. No gene is listed for this step.
(8) L-Cystathionine => L-Homocysteine. L-Cystathionine + H2O <=> L-Homocysteine + Ammonia + Pyruvate (R01286, EC 4.4.1.13). Catalysed by cysteine-S-conjugate beta-lyase: PGUG_02075.
(9) L-Homocysteine => L-Methionine. 5-Methyltetrahydropteroyltri-L-glutamate + L-Homocysteine <=> Tetrahydropteroyltri-L-glutamate + L-Methionine (R04405, EC 2.1.1.14). Catalysed by 5-methyltetrahydropteroyltriglutamate--homocysteine methyltransferase: PGUG_02101.

Cysteine biosynthesis, homocysteine + serine => cysteine (module M00338, complete in this genome)
(1) L-Serine + L-Homocysteine => L-Cystathionine. L-Serine + L-Homocysteine <=> L-Cystathionine + H2O (R01290, EC 4.2.1.22). Catalysed by cystathionine beta-synthase: PGUG_01035.
(2) L-Cystathionine <=> L-Cysteine. L-Cystathionine + H2O <=> L-Cysteine + Ammonia + 2-Oxobutanoate (R01001, EC 4.4.1.1). Catalysed by cystathionine gamma-lyase: PGUG_01002.

Further reactions
  S-Adenosyl-L-homocysteine => L-Homocysteine. S-Adenosyl-L-homocysteine + H2O <=> Adenosine + L-Homocysteine (R00192, EC 3.13.2.1). Catalysed by adenosylhomocysteinase: PGUG_03057.
  O-Acetyl-L-serine + Hydrogen sulfide => L-Cysteine. O-Acetyl-L-serine + Hydrogen sulfide <=> L-Cysteine + Acetate (R00897, EC 2.5.1.47). Catalysed by cysteine synthase: PGUG_04175, PGUG_03168; O-acetylhomoserine/O-acetylserine sulfhydrylase: PGUG_01379.
  S-Adenosylmethioninamine => 5'-Methylthioadenosine. S-Adenosylmethioninamine + Spermidine <=> 5'-Methylthioadenosine + Spermine (R02869, EC 2.5.1.22). Catalysed by spermine synthase: PGUG_03218.
  1,2-Dihydroxy-5-(methylthio)pent-1-en-3-one => 3-(Methylthio)propanoate. 1,2-Dihydroxy-5-(methylthio)pent-1-en-3-one + Oxygen <=> 3-(Methylthio)propanoate + Formate + CO (R07363, EC 1.13.11.53). Catalysed by 1,2-dihydroxy-3-keto-5-methylthiopentene dioxygenase: PGUG_02320.
  L-Homocysteine => L-Methionine. S-Methyl-L-methionine + L-Homocysteine <=> 2 L-Methionine (R11063, EC 2.1.1.10). Catalysed by homocysteine S-methyltransferase: PGUG_00915.
  L-Homoserine => O-Acetyl-L-homoserine. Acetyl-CoA + L-Homoserine <=> CoA + O-Acetyl-L-homoserine (R01776, EC 2.3.1.31). Catalysed by homoserine O-acetyltransferase/O-succinyltransferase: PGUG_04771.
  O-Acetyl-L-homoserine => L-Homocysteine. O-Acetyl-L-homoserine + Thiosulfate + Thioredoxin + H+ <=> L-Homocysteine + Sulfite + Thioredoxin disulfide + Acetate (R02026). Catalysed by cystathionine gamma-synthase: PGUG_04713.
  O-Acetyl-L-homoserine => L-Cystathionine. O-Acetyl-L-homoserine + L-Cysteine <=> L-Cystathionine + Acetate (R03217, EC 2.5.1.48). Catalysed by cystathionine gamma-synthase: PGUG_04713.
  O-Succinyl-L-homoserine => 2-Oxobutanoate. O-Succinyl-L-homoserine + H2O <=> 2-Oxobutanoate + Succinate + Ammonia (R00999, EC 2.5.1.48). Catalysed by cystathionine gamma-synthase: PGUG_04713.
  2-Oxobutanoate <=> (S)-2-Aminobutanoate. (S)-2-Aminobutanoate + 2-Oxoglutarate <=> 2-Oxobutanoate + L-Glutamate (R10991, EC 2.6.1.42). Catalysed by branched-chain amino acid aminotransferase: PGUG_02458.
  (S)-2-Aminobutanoate => gamma-L-Glutamyl-L-2-aminobutyrate. ATP + L-Glutamate + (S)-2-Aminobutanoate <=> ADP + Orthophosphate + gamma-L-Glutamyl-L-2-aminobutyrate (R10993, EC 6.3.2.2). Catalysed by glutamate---cysteine ligase catalytic subunit: PGUG_03124.
  gamma-L-Glutamyl-L-2-aminobutyrate => Ophthalmate. ATP + gamma-L-Glutamyl-L-2-aminobutyrate + Glycine <=> ADP + Orthophosphate + Ophthalmate (R10994, EC 6.3.2.3). Catalysed by glutathione synthase: PGUG_01005.
  O-Succinyl-L-homoserine => L-Homocysteine. O-Succinyl-L-homoserine + Hydrogen sulfide <=> L-Homocysteine + Succinate (R01288, EC 2.5.1.48). Catalysed by cystathionine gamma-synthase: PGUG_04713.
  L-Cysteine <=> Pyruvate. L-Cysteine + H2O <=> Hydrogen sulfide + Pyruvate + Ammonia (R00782, EC 4.4.1.1, 4.4.1.13). Catalysed by cystathionine gamma-lyase: PGUG_01002; cysteine-S-conjugate beta-lyase: PGUG_02075.
  L-Cysteine => 3-Sulfino-L-alanine. L-Cysteine + Oxygen <=> 3-Sulfino-L-alanine (R00893, EC 1.13.11.20). Catalysed by cysteine dioxygenase: PGUG_05513.
  3-Sulfino-L-alanine => 3-Sulfinylpyruvate. 3-Sulfino-L-alanine + 2-Oxoglutarate <=> 3-Sulfinylpyruvate + L-Glutamate (R02619, EC 2.6.1.1). Catalysed by aspartate aminotransferase, cytoplasmic: PGUG_03485, PGUG_02577; aspartate aminotransferase, mitochondrial: PGUG_05294.
  Mercaptopyruvate => Pyruvate. Mercaptopyruvate + Thioredoxin <=> Hydrogen sulfide + Pyruvate + Thioredoxin disulfide (R03105, EC 2.8.1.2). Catalysed by thiosulfate/3-mercaptopyruvate sulfurtransferase: PGUG_03577.
  L-Cysteine <=> Mercaptopyruvate. L-Cysteine + 2-Oxoglutarate <=> Mercaptopyruvate + Glutamate (R00896, EC 2.6.1.1). Catalysed by aspartate aminotransferase, cytoplasmic: PGUG_03485, PGUG_02577; aspartate aminotransferase, mitochondrial: PGUG_05294.
  L-Cysteate <=> 3-Sulfopyruvate. L-Cysteate + 2-Oxoglutarate <=> 3-Sulfopyruvate + L-Glutamate (R02433, EC 2.6.1.1). Catalysed by aspartate aminotransferase, cytoplasmic: PGUG_03485, PGUG_02577; aspartate aminotransferase, mitochondrial: PGUG_05294.
  L-Cystine => Thiocysteine. L-Cystine + H2O <=> Pyruvate + Ammonia + Thiocysteine (R02408, EC 4.4.1.1, 4.4.1.13). Catalysed by cystathionine gamma-lyase: PGUG_01002; cysteine-S-conjugate beta-lyase: PGUG_02075.
  L-Serine => Dehydroalanine. L-Serine <=> Dehydroalanine + H2O (R00590, EC 4.3.1.17). Catalysed by L-serine/L-threonine ammonia-lyase: PGUG_04966, PGUG_04906.
  O-Phospho-L-serine <=> 3-Phosphonooxypyruvate. O-Phospho-L-serine + 2-Oxoglutarate <=> 3-Phosphonooxypyruvate + L-Glutamate (R04173, EC 2.6.1.52). Catalysed by phosphoserine aminotransferase: PGUG_02272.
  3-Phosphonooxypyruvate <=> 3-Phospho-D-glycerate. 3-Phospho-D-glycerate + NAD+ <=> 3-Phosphonooxypyruvate + NADH + H+ (R01513, EC 1.1.1.95). Catalysed by D-3-phosphoglycerate dehydrogenase / 2-oxoglutarate reductase: PGUG_01716.
  O-Phospho-L-serine => L-Cysteine. O-Phospho-L-serine + Hydrogen sulfide <=> L-Cysteine + Orthophosphate (R07274, EC 2.5.1.47). Catalysed by cysteine synthase: PGUG_04175, PGUG_03168.
  L-Methionine S-oxide => L-Methionine. L-Methionine + Thioredoxin disulfide + H2O <=> L-Methionine S-oxide + Thioredoxin (R02025, EC 1.8.4.14). Catalysed by L-methionine (R)-S-oxide reductase: PGUG_03427.
  (2R)-3-Sulfolactate <=> 3-Sulfopyruvate. (2R)-3-Sulfolactate + NAD+ <=> 3-Sulfopyruvate + NADH + H+ (R07136, EC 1.1.1.37). Catalysed by malate dehydrogenase: PGUG_02579, PGUG_01503, PGUG_02540.

Other genes on the map
  PGUG_02078: hypothetical protein [K00838; EC 2.6.1.57, 2.6.1.39, 2.6.1.27, 2.6.1.5]
  PGUG_04621: hypothetical protein [K00838; EC 2.6.1.57, 2.6.1.39, 2.6.1.27, 2.6.1.5]

Modules complete in this genome
  Methionine salvage pathway (M00034)
  Cysteine biosynthesis, homocysteine + serine => cysteine (M00338)
  Methionine biosynthesis, aspartate => homoserine => methionine (M00017)
